A KEGG organism pathway
Organism: Chanodichthys erythropterus (predatory carp) (Eukaryotes > Animals > Fishes > Cypriniformes)
The steps and any description are KEGG's general ones. This genome's genes are matched to them by orthology.

[Reaction sequence 1]
1) L-Glutamate => gamma-L-Glutamyl-L-cysteine. ATP + L-Glutamate + L-Cysteine <=> ADP + Orthophosphate + gamma-L-Glutamyl-L-cysteine (R00894, EC 6.3.2.2). Catalysed by glutamate---cysteine ligase catalytic subunit: gclc (137020804); glutamate---cysteine ligase regulatory subunit: gclm (137026290).
2) gamma-L-Glutamyl-L-cysteine => Glutathione. ATP + gamma-L-Glutamyl-L-cysteine + Glycine <=> ADP + Orthophosphate + Glutathione (R00497, EC 6.3.2.3). Catalysed by glutathione synthase: gss (137009128).

[Further reactions]
* gamma-L-Glutamyl-L-cysteine => L-Cysteine + 5-Oxoproline. gamma-L-Glutamyl-L-cysteine <=> 5-Oxoproline + L-Cysteine (R02743, EC 4.3.2.9). Catalysed by gamma-glutamylcyclotransferase: ggctb (137037332), ggcta (137037542).
* 5-Oxoproline => L-Glutamate. ATP + 5-Oxoproline + 2 H2O <=> ADP + Orthophosphate + L-Glutamate (R00251, EC 3.5.2.9). Catalysed by 5-oxoprolinase (ATP-hydrolysing): oplah (137008157).
* NADPH + Glutathione disulfide => NADP+ + Glutathione. 2 Glutathione + NADP+ <=> Glutathione disulfide + NADPH + H+ (R00115, EC 1.8.1.7). Catalysed by glutathione reductase (NADPH): gsr (137021576).
* Glutathione => Glutathione disulfide. Hydrogen peroxide + 2 Glutathione <=> Glutathione disulfide + 2 H2O (R00274, EC 1.11.1.9). Catalysed by glutathione peroxidase: gpx2 (137007122), gpx9 (137007860), gpx7 (137008992), gpx1b (137011760), gpx1a (137021000), gpx3 (137022713), gpx8 (137027227).
* Glutathione => Cys-Gly + L-Glutamate. Glutathione + H2O <=> Cys-Gly + L-Glutamate (R00494, EC 3.4.19.13). Catalysed by gamma-glutamyltranspeptidase / glutathione hydrolase: 137009523, si:ch73-337l15.2 (137034829); gamma-glutamyltranspeptidase / glutathione hydrolase / leukotriene-C4 hydrolase: ggt1a (137027206), ggt5a (137027209), ggt1b (137028586), ggt5b (137028587), 137031780, 137032251, 137032839.
* Cys-Gly => Glycine + L-Cysteine. Cys-Gly + H2O <=> L-Cysteine + Glycine (R00899, EC 3.4.11.1, 3.4.11.2). Catalysed by leucyl aminopeptidase: zgc:152830 (137026564); aminopeptidase N: 137015270, anpepb.1 (137015271), anpepla (137030171), anpepa (137030834); cytosol aminopeptidase: lap3 (137032677).
* Glutathione + L-Amino acid => (5-L-Glutamyl)-L-amino acid + Cys-Gly. Glutathione + L-Amino acid <=> Cys-Gly + (5-L-Glutamyl)-L-amino acid (R01262, EC 2.3.2.2). Catalysed by gamma-glutamyltranspeptidase / glutathione hydrolase: 137009523, si:ch73-337l15.2; gamma-glutamyltranspeptidase / glutathione hydrolase / leukotriene-C4 hydrolase: ggt1a, ggt5a, ggt1b, ggt5b, 137031780, 137032251, 137032839.
* (5-L-Glutamyl)-L-amino acid <=> 5-Oxoproline + L-Amino acid (R03749, EC 4.3.2.9). Catalysed by gamma-glutamylcyclotransferase: ggctb, ggcta.
* Glutathione => Glutathione disulfide. Insulin + 2 Glutathione <=> Reduced insulin + Glutathione disulfide (R02824, EC 1.8.4.2). Catalysed by protein-disulfide reductase (glutathione): txndc12 (137003557).
* Glutathione => Glutathione disulfide. Lipid hydroperoxide + 2 Glutathione <=> Lipid + Glutathione disulfide + 2 H2O (R03167, EC 1.11.1.12). Catalysed by phospholipid-hydroperoxide glutathione peroxidase: gpx4b (137003417), gpx4a (137027722).
* RX + Glutathione => R-S-Glutathione. RX + Glutathione <=> Halide + R-S-Glutathione (R03522, EC 2.5.1.18). Catalysed by glutathione S-transferase: gstt1b (137012528), mgst3a (137018608), gsto1 (137020065), 137020212, 137020213, 137020214, mgst3b (137020462), gsto2 (137020556), mgst2 (137022066), mgst1.1 (137024367), mgst1.2 (137024368), gstt1a (137026400), 137026482, 137026492, 137026496, 137034250, 137034950, 137034951, gstr (137037381), 137037382; glutathione S-transferase kappa 1: gstk1 (137026890), 137026897; glutathione S-transferase P: 137018911, 137018918; glutathione transferase: lancl1 (137031719).
* R-S-Glutathione => R-S-Cysteinylglycine + L-Glutamate. R-S-Glutathione + H2O <=> R-S-Cysteinylglycine + L-Glutamate (R03916, EC 2.3.2.2). Catalysed by gamma-glutamyltranspeptidase / glutathione hydrolase: 137009523, si:ch73-337l15.2; gamma-glutamyltranspeptidase / glutathione hydrolase / leukotriene-C4 hydrolase: ggt1a, ggt5a, ggt1b, ggt5b, 137031780, 137032251, 137032839.
* R-S-Cysteinylglycine => S-Substituted L-cysteine + Glycine. R-S-Cysteinylglycine + H2O <=> S-Substituted L-cysteine + Glycine (R04951, EC 3.4.11.1, 3.4.11.2). Catalysed by leucyl aminopeptidase: zgc:152830; aminopeptidase N: 137015270, anpepb.1, anpepla, anpepa; cytosol aminopeptidase: lap3.
* S-Substituted L-cysteine + Acetyl-CoA => S-Substituted N-acetyl-L-cysteine. Acetyl-CoA + S-Substituted L-cysteine <=> CoA + S-Substituted N-acetyl-L-cysteine (R04950, EC 2.3.1.80). Catalysed by N-acetyltransferase 8: nat8l2 (137011477).
* Glutathione => Glutathione disulfide. Protein dithiol + Glutathione disulfide <=> Protein disulfide + 2 Glutathione (R03915, EC 1.8.4.2). Catalysed by protein-disulfide reductase (glutathione): txndc12.
* Glutathione <=> Cys-Gly + 5-Oxoproline (R11861, EC 4.3.2.7). Catalysed by glutathione-specific gamma-glutamylcyclotransferase: chac2 (137007782), chac1 (137018993).
* Glutathione => Glutathione disulfide. 2 Glutathione + ROOH <=> Glutathione disulfide + H2O + ROH (R12578, EC 1.11.1.27). Catalysed by peroxiredoxin 6: 137003851, prdx6 (137019380).
* Spermidine => Spermine. S-Adenosylmethioninamine + Spermidine <=> 5'-Methylthioadenosine + Spermine (R02869, EC 2.5.1.22). Catalysed by spermine synthase: sms (137012662).
* Tryparedoxin => Tryparedoxin disulfide. 2'-Deoxyribonucleoside diphosphate + Tryparedoxin disulfide + H2O <=> Ribonucleoside diphosphate + Tryparedoxin (R08363, EC 1.17.4.1). Catalysed by ribonucleoside-diphosphate reductase subunit M1: rrm1 (137012887); ribonucleoside-diphosphate reductase subunit M2: rrm2 (137018421), rrm2b (137037291).
* Trypanothione => Trypanothione disulfide. 2'-Deoxyribonucleoside diphosphate + Trypanothione disulfide + H2O <=> Ribonucleoside diphosphate + Trypanothione (R08364, EC 1.17.4.1). Catalysed by ribonucleoside-diphosphate reductase subunit M1: rrm1; ribonucleoside-diphosphate reductase subunit M2: rrm2, rrm2b.
* NADP+ => NADPH. Isocitrate + NADP+ <=> 2-Oxoglutarate + CO2 + NADPH + H+ (R00267, EC 1.1.1.42). Catalysed by isocitrate dehydrogenase: idh2 (137023416), idh1 (137035989).
* NADP+ => NADPH. 6-Phospho-D-gluconate + NADP+ <=> D-Ribulose 5-phosphate + CO2 + NADPH + H+ (R01528, EC 1.1.1.44). Catalysed by 6-phosphogluconate dehydrogenase: pgd (137009205).
* NADP+ => NADPH. beta-D-Glucose 6-phosphate + NADP+ <=> D-Glucono-1,5-lactone 6-phosphate + NADPH + H+ (R02736, EC 1.1.1.363, 1.1.1.49). Catalysed by glucose-6-phosphate 1-dehydrogenase: g6pd (137009032).
* L-Ornithine => Putrescine. L-Ornithine <=> Putrescine + CO2 (R00670, EC 4.1.1.17). Catalysed by ornithine decarboxylase: odc1 (137006450).
* Putrescine => Spermidine. S-Adenosylmethioninamine + Putrescine <=> 5'-Methylthioadenosine + Spermidine (R01920, EC 2.5.1.16). Catalysed by spermidine synthase: srm (137009309).
* Cadaverine => Aminopropylcadaverine. S-Adenosylmethioninamine + Cadaverine <=> 5'-Methylthioadenosine + Aminopropylcadaverine (R08359, EC 2.5.1.16). Catalysed by spermidine synthase: srm.

[Compounds on the reference map, across all species]
NADPH; NADP+; Acetyl-CoA; L-Glutamate; Glycine; Glutathione; Ascorbate; L-Ornithine; L-Cysteine; Glutathione disulfide; Putrescine; L-Amino acid; Spermidine; gamma-L-Glutamyl-L-cysteine; Spermine; RX; Cys-Gly; Cadaverine; 5-Oxoproline; Trypanothione; R-S-Glutathione; Trypanothione disulfide; Bis-gamma-glutamylcystine; (5-L-Glutamyl)-L-amino acid; Dehydroascorbate; S-Substituted L-cysteine; S-Substituted N-acetyl-L-cysteine; R-S-Cysteinylglycine; Glutathionylspermidine; Glutathionylspermine; Bis(glutathionyl)spermine; Bis(glutathionyl)spermine disulfide; Aminopropylcadaverine; Glutathionylaminopropylcadaverine; Homotrypanothione; Homotrypanothione disulfide; Tryparedoxin; Tryparedoxin disulfide

The pathway described above: Glutathione metabolism - Chanodichthys erythropterus (predatory carp)
KEGG pathway cery00480
Class: Metabolism > Metabolism of other amino acids

[Modules complete in this genome]
* Glutathione biosynthesis, glutamate => glutathione (M00118)

[Related pathways]
* Arginine biosynthesis; Alanine, aspartate and glutamate metabolism; Cysteine and methionine metabolism; Taurine and hypotaurine metabolism
